A KEGG organism pathway
Organism: Endomicrobium proavitum (Prokaryotes > Bacteria > Elusimicrobiota > Endomicrobium)
Projected from a reference pathway through KEGG orthologs, so not all of it need apply to this organism.

[Reaction sequence 1]
Step 1: D-Fructose 6-phosphate => D-Glucosamine 6-phosphate. L-Glutamine + D-Fructose 6-phosphate <=> L-Glutamate + D-Glucosamine 6-phosphate (R00768, EC 2.6.1.16). Catalysed by glutamine---fructose-6-phosphate transaminase (isomerizing): glmS (Epro_0862).
Step 2: D-Glucosamine 6-phosphate <=> alpha-D-Glucosamine 1-phosphate. alpha-D-Glucosamine 1-phosphate <=> D-Glucosamine 6-phosphate (R02060, EC 5.4.2.10). Catalysed by phosphoglucosamine mutase: glmM (Epro_0864).
Step 3: alpha-D-Glucosamine 1-phosphate => N-Acetyl-alpha-D-glucosamine 1-phosphate. Acetyl-CoA + alpha-D-Glucosamine 1-phosphate <=> CoA + N-Acetyl-alpha-D-glucosamine 1-phosphate (R05332, EC 2.3.1.157). Catalysed by bifunctional UDP-N-acetylglucosamine pyrophosphorylase / glucosamine-1-phosphate N-acetyltransferase: glmU (Epro_1211).
Step 4: N-Acetyl-alpha-D-glucosamine 1-phosphate => UDP-N-acetyl-alpha-D-glucosamine. UTP + N-Acetyl-alpha-D-glucosamine 1-phosphate <=> Diphosphate + UDP-N-acetyl-alpha-D-glucosamine (R00416, EC 2.7.7.23). Catalysed by bifunctional UDP-N-acetylglucosamine pyrophosphorylase / glucosamine-1-phosphate N-acetyltransferase: glmU.
Step 5: UDP-N-acetyl-alpha-D-glucosamine => UDP-N-acetyl-3-(1-carboxyvinyl)-D-glucosamine. Phosphoenolpyruvate + UDP-N-acetyl-alpha-D-glucosamine <=> UDP-N-acetyl-3-(1-carboxyvinyl)-D-glucosamine + Orthophosphate (R00660, EC 2.5.1.7). Catalysed by UDP-N-acetylglucosamine 1-carboxyvinyltransferase: murA (Epro_0664).
Step 6: UDP-N-acetyl-3-(1-carboxyvinyl)-D-glucosamine => UDP-N-acetylmuramate. UDP-N-acetylmuramate + NAD+ <=> UDP-N-acetyl-3-(1-carboxyvinyl)-D-glucosamine + NADH + H+ (R03191, EC 1.3.1.98). Catalysed by UDP-N-acetylmuramate dehydrogenase: murB (Epro_0926). Alternatively: UDP-N-acetylmuramate + NADP+ <=> UDP-N-acetyl-3-(1-carboxyvinyl)-D-glucosamine + NADPH + H+ (R03192, EC 1.3.1.98). Catalysed by UDP-N-acetylmuramate dehydrogenase: murB.

[Reaction sequence 2 (genes listed for only part of it)]
Step 1: D-Mannose => D-Mannose 6-phosphate. Reaction R01326. No gene is listed for this step.
Step 2: D-Mannose 6-phosphate <=> D-Mannose 1-phosphate (R01818, EC 5.4.2.8). Catalysed by mannose-1-phosphate guanylyltransferase / phosphomannomutase: Epro_0891.
Step 3: D-Mannose 1-phosphate <=> GDP-mannose. GTP + D-Mannose 1-phosphate <=> Diphosphate + GDP-mannose (R00885, EC 2.7.7.13). Catalysed by mannose-1-phosphate guanylyltransferase / phosphomannomutase: Epro_0891.

[Further reactions]
alpha-D-Glucose => alpha-D-Glucose 6-phosphate. ATP + alpha-D-Glucose <=> ADP + alpha-D-Glucose 6-phosphate (R01786, EC 2.7.1.2). Catalysed by glucokinase: glcK (Epro_0429).
UDP-glucose <=> UDP-alpha-D-galactose (R00291, EC 5.1.3.2). Catalysed by UDP-glucose 4-epimerase: galE (Epro_0379).
alpha-D-Glucose 6-phosphate <=> beta-D-Fructose 6-phosphate (R02740, EC 5.3.1.9). Catalysed by glucose-6-phosphate isomerase: pgi (Epro_1344).
alpha-D-Glucose 6-phosphate <=> D-Fructose 6-phosphate (R13199, EC 5.3.1.9). Catalysed by glucose-6-phosphate isomerase: pgi.
D-Glucose 1-phosphate <=> CDP-glucose. CTP + D-Glucose 1-phosphate <=> Diphosphate + CDP-glucose (R00956, EC 2.7.7.33). Catalysed by glucose-1-phosphate cytidylyltransferase: rfbF (Epro_0333).
D-Glucose 1-phosphate => dTDP-glucose. dTTP + D-Glucose 1-phosphate <=> Diphosphate + dTDP-glucose (R02328, EC 2.7.7.24). Catalysed by glucose-1-phosphate thymidylyltransferase: rmlA (Epro_0287).
D-Mannose => D-Mannose 6-phosphate. Protein N(pi)-phospho-L-histidine + D-Mannose <=> Protein histidine + D-Mannose 6-phosphate (R02630, EC 2.7.1.191). Catalysed by mannose PTS system EIIA component: Epro_0089, Epro_0090; mannose PTS system EIIC component: ptsX (Epro_0092).

The pathway described above: Amino sugar and nucleotide sugar metabolism - Endomicrobium proavitum
KEGG pathway epo00520
Class: Metabolism > Glycan biosynthesis and metabolism

[Modules complete in this genome]
UDP-GlcNAc biosynthesis, prokaryotes, Fru-6P => UDP-GlcNAc (M00909)
UDP-MurNAc biosynthesis, Fru-6P => UDP-MurNAc (M00995)
